Organism: Kalanchoe marnieriana
Source: PlantRegMap (part 2 of 4)
Method: promoter scan with the factor's binding motif, no further support

Genes with the motif in their promoter, continued:
Kalax.0072s0011, Kalax.0072s0023, Kalax.0072s0025, Kalax.0072s0026, Kalax.0072s0049, Kalax.0072s0052, Kalax.0072s0054, Kalax.0072s0055, Kalax.0072s0060, Kalax.0072s0062, Kalax.0072s0070, Kalax.0072s0073, Kalax.0072s0074, Kalax.0072s0087, Kalax.0072s0089, Kalax.0072s0093, Kalax.0073s0002, Kalax.0073s0003, Kalax.0073s0004, Kalax.0073s0005, Kalax.0073s0009, Kalax.0073s0019, Kalax.0073s0049, Kalax.0073s0050, Kalax.0073s0051,
Kalax.0073s0067, Kalax.0073s0068, Kalax.0073s0069, Kalax.0073s0076, Kalax.0073s0079, Kalax.0073s0080, Kalax.0073s0081, Kalax.0073s0083, Kalax.0073s0084, Kalax.0073s0087, Kalax.0073s0091, Kalax.0073s0095, Kalax.0074s0007, Kalax.0074s0022, Kalax.0074s0040, Kalax.0074s0042, Kalax.0074s0057, Kalax.0075s0005, Kalax.0075s0006, Kalax.0075s0009, Kalax.0075s0017, Kalax.0075s0021, Kalax.0075s0026, Kalax.0075s0032, Kalax.0075s0033,
Kalax.0075s0040, Kalax.0075s0047, Kalax.0075s0053, Kalax.0075s0060, Kalax.0076s0030, Kalax.0076s0033, Kalax.0076s0040, Kalax.0076s0058, Kalax.0076s0062, Kalax.0076s0070, Kalax.0076s0078, Kalax.0076s0080, Kalax.0076s0083, Kalax.0077s0002, Kalax.0077s0004, Kalax.0077s0031, Kalax.0077s0032, Kalax.0077s0034, Kalax.0077s0042, Kalax.0077s0048, Kalax.0077s0052, Kalax.0077s0077, Kalax.0077s0080, Kalax.0077s0082, Kalax.0078s0003,
Kalax.0078s0018, Kalax.0078s0019, Kalax.0078s0022, Kalax.0078s0024, Kalax.0078s0025, Kalax.0078s0030, Kalax.0078s0032, Kalax.0078s0049, Kalax.0078s0051, Kalax.0078s0052, Kalax.0078s0056, Kalax.0078s0059, Kalax.0078s0064, Kalax.0078s0074, Kalax.0078s0075, Kalax.0078s0080, Kalax.0079s0004, Kalax.0079s0007, Kalax.0079s0010, Kalax.0079s0017, Kalax.0079s0043, Kalax.0079s0049, Kalax.0079s0050, Kalax.0079s0060, Kalax.0079s0072,
Kalax.0080s0016, Kalax.0080s0018, Kalax.0080s0019, Kalax.0080s0025, Kalax.0080s0031, Kalax.0080s0049, Kalax.0080s0059, Kalax.0080s0077, Kalax.0081s0014, Kalax.0081s0017, Kalax.0081s0018, Kalax.0081s0029, Kalax.0081s0032, Kalax.0081s0034, Kalax.0081s0040, Kalax.0081s0042, Kalax.0081s0060, Kalax.0081s0061, Kalax.0081s0066, Kalax.0081s0068, Kalax.0081s0069, Kalax.0081s0086, Kalax.0081s0087, Kalax.0081s0090, Kalax.0081s0097,
Kalax.0081s0105, Kalax.0081s0107, Kalax.0082s0002, Kalax.0082s0008, Kalax.0082s0017, Kalax.0082s0020, Kalax.0082s0022, Kalax.0082s0029, Kalax.0082s0036, Kalax.0082s0040, Kalax.0082s0048, Kalax.0082s0051, Kalax.0082s0067, Kalax.0082s0077, Kalax.0082s0078, Kalax.0082s0086, Kalax.0082s0087, Kalax.0082s0105, Kalax.0082s0106, Kalax.0083s0007, Kalax.0083s0011, Kalax.0083s0026, Kalax.0083s0027, Kalax.0083s0031, Kalax.0083s0036,
Kalax.0083s0040, Kalax.0083s0048, Kalax.0083s0051, Kalax.0083s0055, Kalax.0083s0058, Kalax.0084s0007, Kalax.0084s0009, Kalax.0084s0022, Kalax.0084s0028, Kalax.0084s0033, Kalax.0084s0046, Kalax.0084s0048, Kalax.0084s0049, Kalax.0084s0059, Kalax.0084s0060, Kalax.0084s0061, Kalax.0084s0063, Kalax.0084s0075, Kalax.0084s0079, Kalax.0084s0080, Kalax.0084s0085, Kalax.0084s0098, Kalax.0084s0100, Kalax.0085s0007, Kalax.0085s0008,
Kalax.0085s0030, Kalax.0085s0036, Kalax.0085s0039, Kalax.0085s0049, Kalax.0085s0056, Kalax.0085s0065, Kalax.0085s0068, Kalax.0085s0069, Kalax.0085s0088, Kalax.0085s0093, Kalax.0085s0094, Kalax.0085s0096, Kalax.0086s0009, Kalax.0086s0012, Kalax.0086s0022, Kalax.0086s0024, Kalax.0086s0033, Kalax.0086s0038, Kalax.0086s0046, Kalax.0086s0052, Kalax.0086s0077, Kalax.0086s0082, Kalax.0086s0093, Kalax.0086s0104, Kalax.0087s0001,
Kalax.0087s0010, Kalax.0087s0013, Kalax.0087s0026, Kalax.0087s0027, Kalax.0087s0028, Kalax.0087s0029, Kalax.0087s0037, Kalax.0087s0061, Kalax.0087s0072, Kalax.0087s0077, Kalax.0087s0079, Kalax.0088s0005, Kalax.0088s0021, Kalax.0088s0042, Kalax.0088s0044, Kalax.0088s0050, Kalax.0088s0051, Kalax.0088s0063, Kalax.0088s0066, Kalax.0088s0069, Kalax.0088s0079, Kalax.0088s0091, Kalax.0088s0094, Kalax.0088s0095, Kalax.0088s0097,
Kalax.0088s0098, Kalax.0089s0012, Kalax.0089s0019, Kalax.0089s0031, Kalax.0089s0036, Kalax.0089s0038, Kalax.0089s0042, Kalax.0089s0044, Kalax.0089s0047, Kalax.0089s0050, Kalax.0089s0058, Kalax.0089s0073, Kalax.0089s0084, Kalax.0089s0091, Kalax.0089s0099, Kalax.0090s0013, Kalax.0090s0027, Kalax.0090s0030, Kalax.0090s0037, Kalax.0090s0046, Kalax.0090s0052, Kalax.0090s0053, Kalax.0090s0061, Kalax.0090s0064, Kalax.0090s0069,
Kalax.0090s0071, Kalax.0090s0072, Kalax.0090s0074, Kalax.0090s0078, Kalax.0091s0004, Kalax.0091s0009, Kalax.0091s0015, Kalax.0091s0023, Kalax.0091s0028, Kalax.0091s0035, Kalax.0091s0039, Kalax.0091s0051, Kalax.0091s0057, Kalax.0091s0059, Kalax.0091s0063, Kalax.0091s0071, Kalax.0091s0100, Kalax.0091s0109, Kalax.0091s0115, Kalax.0091s0116, Kalax.0092s0006, Kalax.0092s0036, Kalax.0092s0039, Kalax.0092s0045, Kalax.0092s0046,
Kalax.0092s0051, Kalax.0092s0059, Kalax.0092s0066, Kalax.0092s0067, Kalax.0092s0071, Kalax.0092s0077, Kalax.0092s0090, Kalax.0092s0097, Kalax.0092s0098, Kalax.0093s0021, Kalax.0093s0022, Kalax.0093s0024, Kalax.0093s0025, Kalax.0093s0042, Kalax.0093s0045, Kalax.0093s0052, Kalax.0093s0058, Kalax.0093s0059, Kalax.0093s0064, Kalax.0093s0066, Kalax.0093s0073, Kalax.0093s0078, Kalax.0093s0084, Kalax.0093s0092, Kalax.0094s0010,
Kalax.0094s0013, Kalax.0094s0019, Kalax.0094s0025, Kalax.0094s0027, Kalax.0094s0033, Kalax.0094s0034, Kalax.0094s0040, Kalax.0094s0052, Kalax.0094s0071, Kalax.0095s0017, Kalax.0095s0023, Kalax.0095s0031, Kalax.0095s0032, Kalax.0095s0038, Kalax.0095s0040, Kalax.0095s0054, Kalax.0095s0063, Kalax.0095s0064, Kalax.0095s0067, Kalax.0095s0074, Kalax.0095s0084, Kalax.0096s0004, Kalax.0096s0012, Kalax.0096s0017, Kalax.0096s0026,
Kalax.0096s0031, Kalax.0096s0032, Kalax.0096s0035, Kalax.0096s0037, Kalax.0096s0040, Kalax.0096s0041, Kalax.0096s0049, Kalax.0096s0058, Kalax.0096s0059, Kalax.0096s0060, Kalax.0096s0079, Kalax.0097s0001, Kalax.0097s0011, Kalax.0097s0013, Kalax.0097s0015, Kalax.0097s0018, Kalax.0097s0025, Kalax.0097s0045, Kalax.0097s0046, Kalax.0097s0047, Kalax.0097s0057, Kalax.0097s0074, Kalax.0097s0076, Kalax.0097s0078, Kalax.0097s0100,
Kalax.0097s0101, Kalax.0098s0007, Kalax.0098s0008, Kalax.0098s0013, Kalax.0098s0019, Kalax.0098s0025, Kalax.0098s0027, Kalax.0098s0031, Kalax.0098s0048, Kalax.0098s0067, Kalax.0098s0068, Kalax.0099s0014, Kalax.0099s0016, Kalax.0099s0019, Kalax.0099s0026, Kalax.0099s0028, Kalax.0099s0029, Kalax.0099s0041, Kalax.0099s0043, Kalax.0099s0052, Kalax.0099s0066, Kalax.0099s0069, Kalax.0099s0074, Kalax.0099s0082, Kalax.0099s0089,
Kalax.0100s0019, Kalax.0100s0023, Kalax.0100s0035, Kalax.0100s0040, Kalax.0100s0041, Kalax.0100s0044, Kalax.0100s0048, Kalax.0100s0049, Kalax.0100s0053, Kalax.0100s0057, Kalax.0100s0074, Kalax.0100s0082, Kalax.0100s0084, Kalax.0100s0088, Kalax.0100s0100, Kalax.0100s0106, Kalax.0101s0005, Kalax.0101s0013, Kalax.0101s0023, Kalax.0101s0027, Kalax.0101s0031, Kalax.0101s0036, Kalax.0101s0038, Kalax.0101s0050, Kalax.0101s0052,
Kalax.0101s0054, Kalax.0101s0061, Kalax.0102s0004, Kalax.0102s0013, Kalax.0102s0025, Kalax.0102s0034, Kalax.0102s0038, Kalax.0102s0047, Kalax.0102s0056, Kalax.0102s0059, Kalax.0102s0066, Kalax.0102s0068, Kalax.0102s0072, Kalax.0102s0075, Kalax.0102s0078, Kalax.0102s0080, Kalax.0102s0085, Kalax.0102s0086, Kalax.0102s0092, Kalax.0102s0095, Kalax.0102s0099, Kalax.0102s0103, Kalax.0103s0021, Kalax.0103s0030, Kalax.0103s0032,
Kalax.0103s0051, Kalax.0103s0053, Kalax.0103s0061, Kalax.0103s0071, Kalax.0103s0073, Kalax.0103s0076, Kalax.0103s0079, Kalax.0103s0083, Kalax.0103s0084, Kalax.0103s0086, Kalax.0103s0093, Kalax.0104s0004, Kalax.0104s0013, Kalax.0104s0024, Kalax.0104s0031, Kalax.0104s0037, Kalax.0104s0043, Kalax.0104s0049, Kalax.0104s0050, Kalax.0104s0055, Kalax.0104s0060, Kalax.0104s0084, Kalax.0104s0089, Kalax.0104s0090, Kalax.0104s0093,
Kalax.0105s0005, Kalax.0105s0008, Kalax.0105s0027, Kalax.0105s0030, Kalax.0105s0031, Kalax.0105s0045, Kalax.0105s0057, Kalax.0105s0066, Kalax.0105s0075, Kalax.0105s0079, Kalax.0105s0081, Kalax.0105s0088, Kalax.0106s0008, Kalax.0106s0010, Kalax.0106s0013, Kalax.0106s0018, Kalax.0106s0024, Kalax.0106s0067, Kalax.0106s0070, Kalax.0107s0002, Kalax.0107s0005, Kalax.0107s0008, Kalax.0107s0024, Kalax.0107s0034, Kalax.0107s0037,
Kalax.0107s0040, Kalax.0107s0042, Kalax.0107s0052, Kalax.0107s0053, Kalax.0107s0055, Kalax.0107s0056, Kalax.0107s0059, Kalax.0107s0076, Kalax.0107s0086, Kalax.0107s0089, Kalax.0107s0097, Kalax.0108s0002, Kalax.0108s0012, Kalax.0108s0014, Kalax.0108s0022, Kalax.0108s0028, Kalax.0108s0034, Kalax.0108s0041, Kalax.0108s0045, Kalax.0108s0055, Kalax.0108s0064, Kalax.0108s0077, Kalax.0108s0080, Kalax.0109s0002, Kalax.0109s0009,
Kalax.0109s0025, Kalax.0109s0042, Kalax.0109s0044, Kalax.0109s0052, Kalax.0109s0056, Kalax.0109s0062, Kalax.0109s0075, Kalax.0109s0082, Kalax.0109s0091, Kalax.0109s0097, Kalax.0109s0110, Kalax.0110s0008, Kalax.0110s0033, Kalax.0110s0040, Kalax.0110s0046, Kalax.0110s0048, Kalax.0110s0055, Kalax.0110s0056, Kalax.0110s0066, Kalax.0111s0002, Kalax.0111s0003, Kalax.0111s0005, Kalax.0111s0007, Kalax.0111s0010, Kalax.0111s0014,
Kalax.0111s0015, Kalax.0111s0022, Kalax.0111s0023, Kalax.0111s0036, Kalax.0111s0042, Kalax.0111s0043, Kalax.0111s0063, Kalax.0112s0002, Kalax.0112s0019, Kalax.0112s0024, Kalax.0112s0034, Kalax.0112s0039, Kalax.0112s0043, Kalax.0112s0044, Kalax.0113s0004, Kalax.0113s0005, Kalax.0113s0012, Kalax.0113s0013, Kalax.0113s0023, Kalax.0113s0024, Kalax.0113s0025, Kalax.0113s0034, Kalax.0113s0051, Kalax.0114s0006, Kalax.0114s0015,
Kalax.0114s0019, Kalax.0114s0029, Kalax.0114s0033, Kalax.0114s0034, Kalax.0114s0052, Kalax.0114s0054, Kalax.0114s0074, Kalax.0114s0078, Kalax.0114s0106, Kalax.0114s0119, Kalax.0115s0003, Kalax.0115s0005, Kalax.0115s0008, Kalax.0115s0012, Kalax.0115s0022, Kalax.0115s0024, Kalax.0115s0030, Kalax.0115s0035, Kalax.0115s0037, Kalax.0115s0039, Kalax.0115s0046, Kalax.0115s0052, Kalax.0115s0064, Kalax.0115s0066, Kalax.0115s0067,
Kalax.0115s0087, Kalax.0115s0088, Kalax.0115s0095, Kalax.0115s0099, Kalax.0115s0104, Kalax.0116s0004, Kalax.0116s0015, Kalax.0116s0019, Kalax.0116s0027, Kalax.0116s0032, Kalax.0116s0037, Kalax.0116s0038, Kalax.0116s0053, Kalax.0116s0056, Kalax.0116s0062, Kalax.0116s0066, Kalax.0117s0007, Kalax.0117s0009, Kalax.0117s0025, Kalax.0117s0031, Kalax.0117s0048, Kalax.0117s0049, Kalax.0117s0074, Kalax.0117s0096, Kalax.0118s0011,
Kalax.0118s0029, Kalax.0118s0030, Kalax.0118s0033, Kalax.0118s0036, Kalax.0118s0046, Kalax.0118s0052, Kalax.0118s0056, Kalax.0118s0058, Kalax.0118s0064, Kalax.0118s0074, Kalax.0118s0078, Kalax.0118s0083, Kalax.0118s0085, Kalax.0119s0003, Kalax.0119s0013, Kalax.0119s0019, Kalax.0119s0028, Kalax.0119s0039, Kalax.0119s0040, Kalax.0119s0047, Kalax.0119s0049, Kalax.0119s0050, Kalax.0119s0055, Kalax.0119s0065, Kalax.0120s0004,
Kalax.0120s0027, Kalax.0120s0040, Kalax.0120s0041, Kalax.0120s0043, Kalax.0120s0049, Kalax.0120s0059, Kalax.0120s0072, Kalax.0121s0007, Kalax.0121s0011, Kalax.0121s0018, Kalax.0121s0021, Kalax.0121s0024, Kalax.0121s0031, Kalax.0121s0035, Kalax.0121s0039, Kalax.0121s0047, Kalax.0121s0058, Kalax.0122s0005, Kalax.0122s0006, Kalax.0122s0007, Kalax.0122s0009, Kalax.0122s0014, Kalax.0122s0024, Kalax.0122s0027, Kalax.0122s0038,
Kalax.0122s0040, Kalax.0122s0042, Kalax.0122s0055, Kalax.0122s0060, Kalax.0122s0064, Kalax.0122s0068, Kalax.0123s0001, Kalax.0123s0017, Kalax.0123s0018, Kalax.0123s0020, Kalax.0123s0027, Kalax.0123s0030, Kalax.0123s0036, Kalax.0123s0043, Kalax.0123s0044, Kalax.0124s0007, Kalax.0124s0024, Kalax.0124s0035, Kalax.0124s0038, Kalax.0124s0039, Kalax.0124s0047, Kalax.0124s0048, Kalax.0124s0050, Kalax.0124s0051, Kalax.0124s0065,
Kalax.0124s0069, Kalax.0125s0006, Kalax.0125s0007, Kalax.0125s0019, Kalax.0125s0024, Kalax.0125s0027, Kalax.0125s0032, Kalax.0125s0033, Kalax.0125s0034, Kalax.0125s0040, Kalax.0125s0041, Kalax.0125s0062, Kalax.0126s0014, Kalax.0126s0028, Kalax.0126s0033, Kalax.0126s0034, Kalax.0126s0039, Kalax.0126s0042, Kalax.0126s0045, Kalax.0126s0048, Kalax.0126s0055, Kalax.0126s0056, Kalax.0126s0060, Kalax.0126s0062, Kalax.0126s0068,
Kalax.0126s0072, Kalax.0126s0079, Kalax.0127s0007, Kalax.0127s0011, Kalax.0127s0035, Kalax.0127s0039, Kalax.0127s0057, Kalax.0127s0059, Kalax.0127s0062, Kalax.0127s0069, Kalax.0128s0004, Kalax.0128s0010, Kalax.0128s0015, Kalax.0128s0033, Kalax.0128s0040, Kalax.0128s0046, Kalax.0128s0059, Kalax.0128s0061, Kalax.0128s0062, Kalax.0129s0017, Kalax.0129s0021, Kalax.0129s0023, Kalax.0129s0055, Kalax.0129s0063, Kalax.0129s0065,
Kalax.0130s0015, Kalax.0130s0016, Kalax.0130s0044, Kalax.0130s0045, Kalax.0130s0049, Kalax.0130s0052, Kalax.0130s0055, Kalax.0130s0058, Kalax.0130s0066, Kalax.0130s0067, Kalax.0130s0086, Kalax.0130s0096, Kalax.0131s0001, Kalax.0131s0005, Kalax.0131s0009, Kalax.0131s0014, Kalax.0131s0017, Kalax.0131s0031, Kalax.0131s0032, Kalax.0131s0036, Kalax.0131s0040, Kalax.0131s0064, Kalax.0131s0080, Kalax.0131s0081, Kalax.0132s0008,
Kalax.0132s0026, Kalax.0132s0027, Kalax.0132s0033, Kalax.0132s0035, Kalax.0132s0040, Kalax.0132s0044, Kalax.0132s0045, Kalax.0132s0056, Kalax.0132s0058, Kalax.0132s0059, Kalax.0132s0061, Kalax.0132s0082, Kalax.0132s0085, Kalax.0132s0087, Kalax.0132s0092, Kalax.0133s0006, Kalax.0133s0007, Kalax.0133s0015, Kalax.0133s0017, Kalax.0133s0021, Kalax.0133s0028, Kalax.0133s0041, Kalax.0133s0052, Kalax.0133s0058, Kalax.0134s0002,
Kalax.0134s0022, Kalax.0134s0023, Kalax.0134s0024, Kalax.0134s0029, Kalax.0134s0032, Kalax.0134s0039, Kalax.0134s0040, Kalax.0134s0058, Kalax.0135s0005, Kalax.0135s0011, Kalax.0135s0012, Kalax.0135s0031, Kalax.0135s0041, Kalax.0135s0043, Kalax.0135s0054, Kalax.0135s0058, Kalax.0135s0062, Kalax.0135s0071, Kalax.0135s0084, Kalax.0136s0018, Kalax.0136s0019, Kalax.0136s0046, Kalax.0136s0055, Kalax.0136s0057, Kalax.0136s0060,
Kalax.0136s0065, Kalax.0136s0070, Kalax.0136s0076, Kalax.0136s0077, Kalax.0136s0078, Kalax.0136s0098, Kalax.0136s0099, Kalax.0136s0103, Kalax.0136s0104, Kalax.0136s0107, Kalax.0136s0116, Kalax.0136s0124, Kalax.0137s0001, Kalax.0137s0002, Kalax.0137s0030, Kalax.0137s0033, Kalax.0137s0040, Kalax.0137s0041, Kalax.0137s0044, Kalax.0137s0056, Kalax.0137s0058, Kalax.0137s0062, Kalax.0137s0078, Kalax.0137s0081, Kalax.0138s0002,
Kalax.0138s0009, Kalax.0138s0012, Kalax.0138s0019, Kalax.0138s0024, Kalax.0138s0056, Kalax.0138s0066, Kalax.0138s0071, Kalax.0139s0007, Kalax.0139s0012, Kalax.0139s0013, Kalax.0139s0019, Kalax.0139s0021, Kalax.0139s0030, Kalax.0139s0032, Kalax.0139s0034, Kalax.0139s0036, Kalax.0139s0039, Kalax.0139s0047, Kalax.0139s0053, Kalax.0139s0056, Kalax.0139s0058, Kalax.0139s0066, Kalax.0139s0073, Kalax.0139s0079, Kalax.0140s0005,
Kalax.0140s0011, Kalax.0140s0013, Kalax.0140s0041, Kalax.0140s0052, Kalax.0140s0061, Kalax.0140s0072, Kalax.0140s0088, Kalax.0140s0096, Kalax.0141s0001, Kalax.0141s0030, Kalax.0141s0038, Kalax.0141s0046, Kalax.0141s0047, Kalax.0141s0049, Kalax.0141s0055, Kalax.0141s0056, Kalax.0141s0057, Kalax.0141s0063, Kalax.0141s0065, Kalax.0141s0068, Kalax.0141s0072, Kalax.0141s0073, Kalax.0142s0002, Kalax.0142s0005, Kalax.0142s0018,
Kalax.0142s0019, Kalax.0142s0022, Kalax.0142s0027, Kalax.0142s0033, Kalax.0142s0035, Kalax.0142s0043, Kalax.0142s0049, Kalax.0142s0059, Kalax.0142s0064, Kalax.0142s0069, Kalax.0142s0075, Kalax.0142s0076, Kalax.0143s0004, Kalax.0143s0013, Kalax.0143s0018, Kalax.0143s0020, Kalax.0143s0026, Kalax.0143s0036, Kalax.0143s0053, Kalax.0143s0064, Kalax.0144s0004, Kalax.0144s0010, Kalax.0144s0015, Kalax.0144s0016, Kalax.0144s0028,
Kalax.0144s0063, Kalax.0144s0064, Kalax.0144s0069, Kalax.0144s0070, Kalax.0145s0004, Kalax.0145s0010, Kalax.0145s0018, Kalax.0145s0023, Kalax.0145s0030, Kalax.0145s0031, Kalax.0145s0035, Kalax.0145s0039, Kalax.0145s0052, Kalax.0146s0021, Kalax.0146s0039, Kalax.0146s0040, Kalax.0146s0048, Kalax.0146s0054, Kalax.0146s0055, Kalax.0146s0057, Kalax.0146s0059, Kalax.0146s0066, Kalax.0146s0087, Kalax.0146s0088, Kalax.0147s0005,
Kalax.0147s0006, Kalax.0147s0019, Kalax.0147s0022, Kalax.0147s0038, Kalax.0147s0043, Kalax.0147s0064, Kalax.0148s0008, Kalax.0148s0013, Kalax.0148s0014, Kalax.0148s0033, Kalax.0148s0039, Kalax.0148s0042, Kalax.0149s0009, Kalax.0149s0012, Kalax.0149s0014, Kalax.0149s0016, Kalax.0149s0017, Kalax.0149s0027, Kalax.0149s0040, Kalax.0149s0046, Kalax.0149s0048, Kalax.0149s0061, Kalax.0149s0066, Kalax.0149s0069, Kalax.0149s0070,
Kalax.0150s0001, Kalax.0150s0007, Kalax.0150s0010, Kalax.0150s0011, Kalax.0150s0012, Kalax.0150s0018, Kalax.0150s0023, Kalax.0150s0030, Kalax.0150s0038, Kalax.0150s0042, Kalax.0150s0050, Kalax.0150s0063, Kalax.0150s0064, Kalax.0150s0070, Kalax.0151s0021, Kalax.0151s0037, Kalax.0151s0044, Kalax.0151s0049, Kalax.0151s0051, Kalax.0151s0055, Kalax.0152s0024, Kalax.0152s0026, Kalax.0152s0028, Kalax.0152s0037, Kalax.0152s0039,
Kalax.0152s0045, Kalax.0152s0047, Kalax.0152s0063, Kalax.0152s0068, Kalax.0152s0069, Kalax.0152s0075, Kalax.0152s0077, Kalax.0152s0079, Kalax.0152s0086, Kalax.0152s0087, Kalax.0152s0093, Kalax.0153s0004, Kalax.0153s0006, Kalax.0153s0008, Kalax.0153s0017, Kalax.0153s0041, Kalax.0153s0045, Kalax.0154s0004, Kalax.0154s0011, Kalax.0154s0024, Kalax.0154s0026, Kalax.0154s0034, Kalax.0154s0042, Kalax.0154s0045, Kalax.0154s0047,
Kalax.0154s0048, Kalax.0155s0003, Kalax.0155s0004, Kalax.0155s0006, Kalax.0155s0024, Kalax.0155s0045, Kalax.0155s0048, Kalax.0156s0014, Kalax.0156s0020, Kalax.0156s0043, Kalax.0156s0045, Kalax.0156s0048, Kalax.0156s0051, Kalax.0156s0052, Kalax.0156s0061, Kalax.0156s0064, Kalax.0156s0070, Kalax.0156s0072, Kalax.0156s0073, Kalax.0156s0074, Kalax.0157s0003, Kalax.0157s0012, Kalax.0157s0014, Kalax.0157s0020, Kalax.0157s0023,
Kalax.0157s0025, Kalax.0157s0033, Kalax.0157s0034, Kalax.0157s0058, Kalax.0157s0064, Kalax.0158s0003, Kalax.0158s0006, Kalax.0158s0009, Kalax.0158s0028, Kalax.0158s0029, Kalax.0158s0040, Kalax.0158s0049, Kalax.0158s0054, Kalax.0158s0062, Kalax.0158s0076, Kalax.0158s0077, Kalax.0158s0078, Kalax.0159s0022, Kalax.0159s0025, Kalax.0159s0029, Kalax.0159s0064, Kalax.0159s0074, Kalax.0159s0075, Kalax.0160s0003, Kalax.0160s0007,
Kalax.0160s0008, Kalax.0160s0017, Kalax.0160s0018, Kalax.0160s0031, Kalax.0160s0037, Kalax.0160s0040, Kalax.0160s0042, Kalax.0160s0049, Kalax.0160s0058, Kalax.0161s0005, Kalax.0161s0012, Kalax.0161s0014, Kalax.0161s0021, Kalax.0161s0022, Kalax.0161s0042, Kalax.0161s0044, Kalax.0161s0045, Kalax.0161s0047, Kalax.0161s0050, Kalax.0161s0055, Kalax.0161s0059, Kalax.0162s0007, Kalax.0162s0008, Kalax.0162s0010, Kalax.0162s0014,
Kalax.0162s0015, Kalax.0162s0040, Kalax.0162s0059, Kalax.0162s0069, Kalax.0162s0077, Kalax.0162s0079, Kalax.0162s0083, Kalax.0162s0102, Kalax.0163s0014, Kalax.0163s0016, Kalax.0163s0020, Kalax.0163s0025, Kalax.0163s0038, Kalax.0163s0056, Kalax.0164s0015, Kalax.0164s0019, Kalax.0164s0024, Kalax.0164s0026, Kalax.0164s0030, Kalax.0164s0037, Kalax.0164s0038, Kalax.0164s0070, Kalax.0164s0077, Kalax.0164s0078, Kalax.0164s0081,
Kalax.0164s0085, Kalax.0164s0095, Kalax.0165s0011, Kalax.0165s0018, Kalax.0165s0020, Kalax.0165s0021, Kalax.0165s0028, Kalax.0165s0060, Kalax.0165s0063, Kalax.0166s0030, Kalax.0166s0031, Kalax.0166s0035, Kalax.0166s0053, Kalax.0166s0058, Kalax.0166s0076, Kalax.0166s0080, Kalax.0167s0018, Kalax.0167s0028, Kalax.0167s0034, Kalax.0167s0036, Kalax.0167s0037, Kalax.0167s0049, Kalax.0167s0051, Kalax.0167s0053, Kalax.0167s0059,
Kalax.0168s0003, Kalax.0168s0015, Kalax.0168s0019, Kalax.0168s0031, Kalax.0168s0033, Kalax.0168s0039, Kalax.0168s0049, Kalax.0168s0063, Kalax.0168s0072, Kalax.0169s0004, Kalax.0169s0005, Kalax.0169s0029, Kalax.0169s0030, Kalax.0169s0035, Kalax.0169s0050, Kalax.0169s0052, Kalax.0169s0057, Kalax.0169s0061, Kalax.0169s0062, Kalax.0170s0019, Kalax.0170s0021, Kalax.0170s0030, Kalax.0170s0035, Kalax.0170s0036, Kalax.0170s0037,
Kalax.0170s0043, Kalax.0170s0064, Kalax.0170s0068, Kalax.0170s0069, Kalax.0170s0071, Kalax.0171s0008, Kalax.0171s0015, Kalax.0171s0019, Kalax.0171s0023, Kalax.0171s0031, Kalax.0171s0032, Kalax.0171s0036, Kalax.0171s0044, Kalax.0171s0050, Kalax.0171s0052, Kalax.0172s0002, Kalax.0172s0010, Kalax.0172s0012, Kalax.0172s0015, Kalax.0172s0020, Kalax.0172s0025, Kalax.0172s0032, Kalax.0172s0047, Kalax.0172s0051, Kalax.0172s0054,
Kalax.0173s0009, Kalax.0173s0012, Kalax.0173s0013, Kalax.0173s0023, Kalax.0173s0052, Kalax.0173s0055, Kalax.0173s0059, Kalax.0174s0018, Kalax.0174s0023, Kalax.0174s0030, Kalax.0174s0058, Kalax.0174s0059, Kalax.0175s0008, Kalax.0175s0012, Kalax.0175s0013, Kalax.0175s0021, Kalax.0175s0023, Kalax.0175s0025, Kalax.0175s0027, Kalax.0175s0035, Kalax.0175s0040, Kalax.0176s0030, Kalax.0176s0045, Kalax.0176s0047, Kalax.0176s0051,
Kalax.0176s0060, Kalax.0176s0066, Kalax.0177s0001, Kalax.0177s0004, Kalax.0177s0031, Kalax.0177s0047, Kalax.0177s0050, Kalax.0177s0052, Kalax.0177s0077, Kalax.0177s0079, Kalax.0178s0018, Kalax.0178s0029, Kalax.0178s0039, Kalax.0178s0041, Kalax.0178s0045, Kalax.0178s0062, Kalax.0178s0065, Kalax.0178s0069, Kalax.0178s0071, Kalax.0178s0072, Kalax.0178s0077, Kalax.0178s0086, Kalax.0178s0087, Kalax.0179s0001, Kalax.0179s0012,
Kalax.0179s0018, Kalax.0179s0021, Kalax.0179s0029, Kalax.0179s0033, Kalax.0179s0059, Kalax.0179s0064, Kalax.0179s0065, Kalax.0179s0066, Kalax.0179s0071, Kalax.0179s0085, Kalax.0180s0006, Kalax.0180s0012, Kalax.0180s0026, Kalax.0180s0049, Kalax.0180s0051, Kalax.0180s0066, Kalax.0181s0001, Kalax.0181s0007, Kalax.0181s0010, Kalax.0181s0012, Kalax.0181s0017, Kalax.0181s0019, Kalax.0181s0021, Kalax.0181s0028, Kalax.0181s0031,
Kalax.0181s0038, Kalax.0181s0042, Kalax.0181s0044, Kalax.0181s0046, Kalax.0181s0051, Kalax.0181s0052, Kalax.0181s0054, Kalax.0181s0055, Kalax.0181s0069, Kalax.0182s0011, Kalax.0182s0034, Kalax.0182s0039, Kalax.0182s0044, Kalax.0182s0045, Kalax.0182s0060, Kalax.0182s0061, Kalax.0182s0068, Kalax.0182s0069, Kalax.0182s0071, Kalax.0182s0085, Kalax.0182s0086, Kalax.0182s0087, Kalax.0182s0090, Kalax.0183s0007, Kalax.0183s0011,
Kalax.0183s0031, Kalax.0183s0051, Kalax.0183s0063, Kalax.0183s0064, Kalax.0184s0004, Kalax.0184s0009, Kalax.0184s0014, Kalax.0184s0029, Kalax.0184s0032, Kalax.0184s0033, Kalax.0184s0035, Kalax.0185s0006, Kalax.0185s0008, Kalax.0185s0010, Kalax.0185s0014, Kalax.0185s0016, Kalax.0185s0017, Kalax.0185s0025, Kalax.0185s0030, Kalax.0185s0031, Kalax.0185s0032, Kalax.0185s0033, Kalax.0185s0035, Kalax.0185s0040, Kalax.0185s0048,
Kalax.0185s0051, Kalax.0185s0057, Kalax.0186s0004, Kalax.0186s0023, Kalax.0186s0029, Kalax.0186s0030, Kalax.0186s0044, Kalax.0186s0058, Kalax.0186s0060, Kalax.0186s0061, Kalax.0186s0064, Kalax.0187s0003, Kalax.0187s0008, Kalax.0187s0032, Kalax.0187s0039, Kalax.0187s0042, Kalax.0187s0043, Kalax.0187s0047, Kalax.0187s0053, Kalax.0187s0064, Kalax.0187s0066, Kalax.0188s0005, Kalax.0188s0012, Kalax.0188s0018, Kalax.0188s0022,
Kalax.0188s0031, Kalax.0188s0034, Kalax.0188s0035, Kalax.0188s0048, Kalax.0188s0051, Kalax.0189s0017, Kalax.0189s0018, Kalax.0189s0019, Kalax.0189s0021, Kalax.0189s0022, Kalax.0189s0023, Kalax.0189s0024, Kalax.0189s0025, Kalax.0189s0048, Kalax.0189s0050, Kalax.0189s0053, Kalax.0189s0061, Kalax.0189s0063, Kalax.0189s0069, Kalax.0189s0072, Kalax.0189s0075, Kalax.0190s0010, Kalax.0190s0013, Kalax.0190s0019, Kalax.0190s0022,
Kalax.0190s0027, Kalax.0190s0029, Kalax.0190s0050, Kalax.0190s0058, Kalax.0191s0001, Kalax.0191s0023, Kalax.0191s0026, Kalax.0191s0031, Kalax.0191s0053, Kalax.0191s0054, Kalax.0192s0005, Kalax.0192s0007, Kalax.0192s0021, Kalax.0192s0022, Kalax.0192s0027, Kalax.0192s0045, Kalax.0192s0051, Kalax.0193s0008, Kalax.0193s0033, Kalax.0193s0036, Kalax.0193s0048, Kalax.0193s0051, Kalax.0193s0054, Kalax.0193s0062, Kalax.0193s0067,
Kalax.0194s0005, Kalax.0194s0018, Kalax.0194s0029, Kalax.0194s0031, Kalax.0194s0034, Kalax.0194s0035, Kalax.0195s0001, Kalax.0195s0002, Kalax.0195s0005, Kalax.0195s0013, Kalax.0195s0025, Kalax.0195s0028, Kalax.0195s0037, Kalax.0195s0056, Kalax.0196s0011, Kalax.0196s0017, Kalax.0196s0018, Kalax.0196s0025, Kalax.0196s0044, Kalax.0196s0059, Kalax.0196s0069, Kalax.0196s0073, Kalax.0196s0084, Kalax.0196s0091, Kalax.0196s0101,
Kalax.0197s0003, Kalax.0197s0010, Kalax.0197s0012, Kalax.0197s0020, Kalax.0197s0025, Kalax.0197s0030, Kalax.0197s0036, Kalax.0197s0037, Kalax.0197s0045, Kalax.0197s0048, Kalax.0197s0052, Kalax.0198s0001, Kalax.0198s0005, Kalax.0198s0007, Kalax.0198s0011, Kalax.0198s0014, Kalax.0198s0034, Kalax.0198s0038, Kalax.0198s0042, Kalax.0198s0049, Kalax.0199s0004, Kalax.0199s0010, Kalax.0199s0015, Kalax.0199s0017, Kalax.0199s0026,
Kalax.0199s0028, Kalax.0199s0036, Kalax.0199s0044, Kalax.0199s0050, Kalax.0199s0054, Kalax.0199s0063, Kalax.0199s0064, Kalax.0199s0070, Kalax.0199s0071, Kalax.0200s0013, Kalax.0200s0017, Kalax.0200s0029, Kalax.0200s0033, Kalax.0201s0002, Kalax.0201s0003, Kalax.0201s0006, Kalax.0201s0013, Kalax.0201s0014, Kalax.0201s0018, Kalax.0201s0032, Kalax.0201s0033, Kalax.0201s0046, Kalax.0201s0048, Kalax.0201s0050, Kalax.0201s0056,
Kalax.0201s0063, Kalax.0202s0008, Kalax.0202s0011, Kalax.0202s0012, Kalax.0202s0021, Kalax.0202s0025, Kalax.0202s0034, Kalax.0202s0040, Kalax.0202s0047, Kalax.0202s0049, Kalax.0202s0050, Kalax.0203s0003, Kalax.0203s0017, Kalax.0203s0021, Kalax.0203s0022, Kalax.0203s0035, Kalax.0203s0041, Kalax.0203s0046, Kalax.0203s0049, Kalax.0204s0010, Kalax.0204s0013, Kalax.0204s0016, Kalax.0204s0020, Kalax.0204s0027, Kalax.0204s0031,
Kalax.0204s0042, Kalax.0204s0052, Kalax.0204s0054, Kalax.0204s0060, Kalax.0204s0061, Kalax.0204s0070, Kalax.0204s0079, Kalax.0204s0085, Kalax.0205s0007, Kalax.0205s0008, Kalax.0205s0012, Kalax.0205s0022, Kalax.0205s0026, Kalax.0205s0044, Kalax.0205s0056, Kalax.0205s0062, Kalax.0206s0004, Kalax.0206s0007, Kalax.0206s0014, Kalax.0206s0029, Kalax.0206s0030, Kalax.0206s0048, Kalax.0206s0068, Kalax.0206s0069, Kalax.0207s0004,
Kalax.0207s0009, Kalax.0207s0018, Kalax.0207s0029, Kalax.0207s0030, Kalax.0207s0034, Kalax.0208s0004, Kalax.0208s0018, Kalax.0208s0019, Kalax.0208s0032, Kalax.0208s0039, Kalax.0208s0040, Kalax.0208s0042, Kalax.0209s0002, Kalax.0209s0003, Kalax.0209s0019, Kalax.0209s0027, Kalax.0209s0030, Kalax.0209s0056, Kalax.0210s0012, Kalax.0210s0014, Kalax.0210s0028, Kalax.0210s0034, Kalax.0210s0044, Kalax.0210s0059, Kalax.0210s0063,
Kalax.0210s0067, Kalax.0210s0074, Kalax.0210s0075, Kalax.0211s0057, Kalax.0212s0008, Kalax.0212s0014, Kalax.0213s0005, Kalax.0213s0010, Kalax.0213s0016, Kalax.0213s0027, Kalax.0213s0038, Kalax.0213s0039, Kalax.0213s0044, Kalax.0214s0005, Kalax.0214s0009, Kalax.0214s0019, Kalax.0214s0037, Kalax.0214s0045, Kalax.0215s0014, Kalax.0215s0019, Kalax.0215s0037, Kalax.0215s0039, Kalax.0215s0042, Kalax.0215s0049, Kalax.0215s0055,
Kalax.0215s0061, Kalax.0216s0011, Kalax.0216s0018, Kalax.0216s0027, Kalax.0216s0030, Kalax.0216s0034, Kalax.0216s0041, Kalax.0216s0043, Kalax.0216s0044, Kalax.0216s0051, Kalax.0216s0052, Kalax.0216s0057, Kalax.0216s0058, Kalax.0217s0004, Kalax.0217s0008, Kalax.0217s0034, Kalax.0217s0040, Kalax.0217s0044, Kalax.0217s0045, Kalax.0217s0054, Kalax.0217s0062, Kalax.0217s0075, Kalax.0217s0078, Kalax.0218s0006, Kalax.0218s0007,
Kalax.0218s0010, Kalax.0218s0042, Kalax.0218s0064, Kalax.0218s0070, Kalax.0218s0071, Kalax.0218s0072, Kalax.0218s0076, Kalax.0219s0002, Kalax.0219s0003, Kalax.0219s0020, Kalax.0219s0022, Kalax.0219s0026, Kalax.0219s0034, Kalax.0220s0001, Kalax.0220s0011, Kalax.0220s0019, Kalax.0220s0024, Kalax.0220s0027, Kalax.0220s0030, Kalax.0220s0032, Kalax.0220s0033, Kalax.0220s0037, Kalax.0220s0041, Kalax.0220s0042, Kalax.0220s0047,
Kalax.0221s0004, Kalax.0221s0005, Kalax.0221s0014, Kalax.0221s0017, Kalax.0221s0022, Kalax.0221s0023, Kalax.0221s0027, Kalax.0221s0031, Kalax.0222s0023, Kalax.0222s0029, Kalax.0222s0038, Kalax.0222s0039, Kalax.0222s0045, Kalax.0222s0046, Kalax.0222s0053, Kalax.0223s0018, Kalax.0223s0027, Kalax.0223s0031, Kalax.0223s0036, Kalax.0223s0039, Kalax.0224s0001, Kalax.0224s0018, Kalax.0224s0021, Kalax.0224s0046, Kalax.0225s0006,
Kalax.0225s0034, Kalax.0225s0045, Kalax.0225s0063, Kalax.0226s0004, Kalax.0226s0025, Kalax.0226s0026, Kalax.0226s0030, Kalax.0226s0031, Kalax.0226s0035, Kalax.0226s0038, Kalax.0226s0049, Kalax.0226s0056, Kalax.0227s0002, Kalax.0227s0003, Kalax.0227s0009, Kalax.0227s0011, Kalax.0227s0028, Kalax.0227s0031, Kalax.0227s0032, Kalax.0227s0038, Kalax.0227s0039, Kalax.0227s0046, Kalax.0227s0048, Kalax.0228s0002, Kalax.0228s0003,
Kalax.0228s0007, Kalax.0228s0011, Kalax.0228s0012, Kalax.0228s0027, Kalax.0228s0036, Kalax.0228s0037, Kalax.0229s0005, Kalax.0229s0017, Kalax.0229s0031, Kalax.0229s0040, Kalax.0229s0061, Kalax.0230s0009, Kalax.0230s0015, Kalax.0230s0025, Kalax.0230s0026, Kalax.0230s0031, Kalax.0230s0042, Kalax.0230s0045, Kalax.0230s0046, Kalax.0230s0053, Kalax.0230s0057, Kalax.0231s0004, Kalax.0231s0005, Kalax.0231s0021, Kalax.0231s0023,
Kalax.0231s0028, Kalax.0231s0033, Kalax.0231s0047, Kalax.0231s0054, Kalax.0232s0006, Kalax.0232s0011, Kalax.0232s0032, Kalax.0232s0036, Kalax.0232s0037, Kalax.0232s0039, Kalax.0232s0041, Kalax.0232s0044, Kalax.0232s0052, Kalax.0232s0053, Kalax.0232s0055, Kalax.0232s0058, Kalax.0233s0005, Kalax.0233s0006, Kalax.0233s0028, Kalax.0233s0032, Kalax.0233s0040, Kalax.0234s0001, Kalax.0234s0002, Kalax.0234s0007, Kalax.0234s0009,
Kalax.0234s0011, Kalax.0234s0020, Kalax.0234s0029, Kalax.0234s0031, Kalax.0234s0035, Kalax.0234s0036, Kalax.0234s0047, Kalax.0234s0049, Kalax.0234s0050, Kalax.0234s0051, Kalax.0234s0052, Kalax.0234s0053, Kalax.0234s0062, Kalax.0234s0070, Kalax.0235s0005, Kalax.0235s0030, Kalax.0235s0041, Kalax.0236s0005, Kalax.0236s0024, Kalax.0236s0045, Kalax.0236s0062, Kalax.0237s0015, Kalax.0237s0017, Kalax.0237s0019, Kalax.0237s0030,
Kalax.0237s0048, Kalax.0238s0002, Kalax.0238s0009, Kalax.0238s0035, Kalax.0238s0041, Kalax.0238s0042, Kalax.0238s0044, Kalax.0238s0045, Kalax.0238s0055, Kalax.0238s0071, Kalax.0239s0011, Kalax.0239s0016, Kalax.0239s0018, Kalax.0239s0020, Kalax.0239s0027, Kalax.0239s0048, Kalax.0239s0049, Kalax.0239s0057, Kalax.0239s0061, Kalax.0239s0062, Kalax.0239s0069, Kalax.0240s0011, Kalax.0240s0028, Kalax.0240s0033, Kalax.0240s0035,
Kalax.0241s0002, Kalax.0241s0009, Kalax.0241s0017, Kalax.0241s0018, Kalax.0241s0040, Kalax.0241s0042, Kalax.0241s0044, Kalax.0241s0047, Kalax.0241s0048, Kalax.0241s0059, Kalax.0241s0060, Kalax.0241s0071, Kalax.0242s0015, Kalax.0242s0026, Kalax.0242s0033, Kalax.0242s0034, Kalax.0242s0035, Kalax.0243s0003, Kalax.0243s0020, Kalax.0243s0030, Kalax.0243s0039, Kalax.0243s0047, Kalax.0243s0048, Kalax.0244s0011, Kalax.0244s0014

Regulon: Kalax.0234s0049 targets
